A KEGG organism pathway
Organism: Elaeis guineensis (African oil palm) (Eukaryotes > Plants > Monocots > Palm family)
The steps and any description are KEGG's general ones. This genome's genes are matched to them by orthology.

Genes:
  105044019: probable 26S proteasome non-ATPase regulatory subunit 3 [K03033]
  105053779: probable 26S proteasome non-ATPase regulatory subunit 3 [K03033]
  105055128: probable 26S proteasome non-ATPase regulatory subunit 3 [K03033]
  105060179: uncharacterized protein [K06693]
  105035667: 26S proteasome non-ATPase regulatory subunit 12 homolog
  105047644: 26S proteasome non-ATPase regulatory subunit 12 homolog
  105041809: 26S proteasome non-ATPase regulatory subunit 11 homolog [K03036]
  105053109: LOW QUALITY PROTEIN: 26S proteasome non-ATPase regulatory subunit 11 homolog [K03036]
  105038726: 26S proteasome non-ATPase regulatory subunit 6 [K03037]
  105046266: 26S proteasome non-ATPase regulatory subunit 7 homolog [K03038]
  105043967: 26S proteasome non-ATPase regulatory subunit 13 homolog
  105060648: 26S proteasome non-ATPase regulatory subunit 13 homolog
  105061175: 26S proteasome non-ATPase regulatory subunit 13 homolog
  105032608: 26S proteasome non-ATPase regulatory subunit 14 homolog isoform X1 [K03030]
  105032978: 26S proteasome non-ATPase regulatory subunit 14 homolog [K03030]
  105046341: 26S proteasome non-ATPase regulatory subunit 14 homolog [K03030]
  105039763: 26S proteasome non-ATPase regulatory subunit 8 homolog [K03031]
  105057651: protein DELETION OF SUV3 SUPPRESSOR 1(I) [K10881]
  105057914: protein DELETION OF SUV3 SUPPRESSOR 1(I) [K10881]
  105044059: 26S proteasome non-ATPase regulatory subunit 4 homolog isoform X2 [K03029]
  105053754: 26S proteasome non-ATPase regulatory subunit 4 homolog isoform X1 [K03029]
  105055077: 26S proteasome non-ATPase regulatory subunit 4 homolog isoform X1 [K03029]
  105037359: 26S proteasome non-ATPase regulatory subunit 2 homolog A-like [K03028]
  105042820: 26S proteasome non-ATPase regulatory subunit 2 homolog
  105053747: 26S proteasome non-ATPase regulatory subunit 2 homolog
  105039349: 26S proteasome non-ATPase regulatory subunit 1 homolog
  105050449: 26S proteasome non-ATPase regulatory subunit 1 homolog
  105043461: 26S proteasome regulatory subunit RPN13 isoform X1 [K06691]
  105054091: 26S proteasome regulatory subunit RPN13 isoform X1 [K06691]
  105048605: 26S proteasome regulatory subunit 7A [K03061]
  105053024: 26S proteasome regulatory subunit 7 [K03061]
  105058575: 26S proteasome regulatory subunit 7 [K03061]
  105039252: 26S proteasome regulatory subunit 4 homolog
  105050364: 26S proteasome regulatory subunit 4 homolog
  105040209: 26S proteasome regulatory subunit 8 homolog
  105047851: 26S proteasome regulatory subunit 8 homolog
  105046099: 26S proteasome regulatory subunit S10B homolog
  105047024: 26S proteasome regulatory subunit S10B homolog
  105058781: 26S proteasome regulatory subunit S10B homolog
  105050709: 26S proteasome regulatory subunit 6A homolog [K03065]
  105060222: 26S proteasome regulatory subunit 6A homolog [K03065]
  105046013: 26S proteasome regulatory subunit 6B homolog [K03063]
  105052320: 26S proteasome regulatory subunit 6B homolog [K03063]
  105039012: proteasome activator subunit 4 isoform X2 [K06699]
  105049914: proteasome activator subunit 4 isoform X1 [K06699]
  105056714: proteasome subunit alpha type-6 [K02730; EC 3.4.25.1]
  105058614: proteasome subunit alpha type-6 [K02730; EC 3.4.25.1]
  105055438: proteasome subunit alpha type-2-A [K02726; EC 3.4.25.1]
  105058962: proteasome subunit alpha type-2 isoform X1 [K02726; EC 3.4.25.1]
  105033701: proteasome subunit alpha type-4 [K02728; EC 3.4.25.1]
  105049427: proteasome subunit alpha type-4 [K02728; EC 3.4.25.1]
  105055087: proteasome subunit alpha type-7 [K02731; EC 3.4.25.1]
  105059634: proteasome subunit alpha type-7 [K02731; EC 3.4.25.1]
  105041995: proteasome subunit alpha type-5 [K02729; EC 3.4.25.1]
  105056664: proteasome subunit alpha type-5 [K02729; EC 3.4.25.1]
  105058583: proteasome subunit alpha type-5 [K02729; EC 3.4.25.1]
  105033297: LOW QUALITY PROTEIN: proteasome subunit alpha type-1 [K02725; EC 3.4.25.1]
  105058761: proteasome subunit alpha type-1 [K02725; EC 3.4.25.1]
  105032066: proteasome subunit alpha type-3 isoform X1 [K02727; EC 3.4.25.1]
  105045512: proteasome subunit alpha type-3 [K02727; EC 3.4.25.1]
  105049278: proteasome subunit beta type-6 [K02738; EC 3.4.25.1]
  105046875: proteasome subunit beta type-7-B [K02739; EC 3.4.25.1]
  105051503: proteasome subunit beta type-7-B [K02739; EC 3.4.25.1]
  105050696: proteasome subunit beta type-3 [K02735; EC 3.4.25.1]
  105060233: proteasome subunit beta type-3 [K02735; EC 3.4.25.1]
  105046681: LOW QUALITY PROTEIN: proteasome subunit beta type-2-B [K02734; EC 3.4.25.1]
  105057271: proteasome subunit beta type-2-B [K02734; EC 3.4.25.1]
  105032647: proteasome subunit beta type-5 [K02737; EC 3.4.25.1]
  105038112: proteasome subunit beta type-5 [K02737; EC 3.4.25.1]
  105038655: proteasome subunit beta type-5 [K02737; EC 3.4.25.1]
  105054787: proteasome subunit beta type-1 [K02732; EC 3.4.25.1]
  105059397: proteasome subunit beta type-1 [K02732; EC 3.4.25.1]
  105035389: proteasome subunit beta type-4 [K02736; EC 3.4.25.1]
  105059489: proteasome subunit beta type-4 [K02736; EC 3.4.25.1]
  105050318: probable proteasome inhibitor [K06700]
  105047538: cyclin-B1-2 [K11599]
  105049777: cyclin-B1-2 [K11599]

This pathway is Proteasome - Elaeis guineensis (African oil palm).
KEGG pathway egu03050
Class: Genetic Information Processing > Folding, sorting and degradation

The proteasome is a protein-destroying apparatus involved in many essential cellular functions, such as regulation of cell cycle, cell differentiation, signal transduction pathways, antigen processing for appropriate immune responses, stress signaling, inflammatory responses, and apoptosis. It is capable of degrading a variety of cellular proteins in a rapid and timely fashion and most substrate proteins are modified by ubiquitin before their degradation by the proteasome. The proteasome is a large protein complex consisting of a proteolytic core called the 20S particle and ancillary factors that regulate its activity in various ways. The most common form is the 26S proteasome containing one 20S core particle and two 19S regulatory particles that enable the proteasome to degrade ubiquitinated proteins by an ATP-dependent mechanism. Another form is the immunoproteasome containing two 11S regulatory particles, PA28 alpha and PA28 beta, which are induced by interferon gamma under the conditions of intensified immune response. Other regulatory particles include PA28 gamma and PA200. Although PA28 gamma also belongs to a family of activators of the 20S proteasome, it is localized within the nucleus and forms a homoheptamer. PA28 gamma has been implicated in the regulation of cell cycle progression and apoptosis. PA200 has been identified as a large nuclear protein that stimulates proteasomal hydrolysis of peptides.
